EMBL GEMs Mycoplasma canis PG 14: Alanine and Aspartate Metabolism
Organism: Mycoplasma canis PG 14
3 reactions and 1 gene.
The model file names no subsystems; reactions are grouped by the subsystem or pathway that their identifiers have in BiGG, VMH, KEGG or MetaCyc, so a group may be only a fragment of its pathway.

- L-Alanine <=> D-Alanine in the cytosol. Alanine racemase (EC 5.1.1.1), no gene assigned.
- L-Aspartate + ATP + Ammonium => AMP + L-Asparagine + H+ + Diphosphate in the cytosol. Asparagine synthetase (EC 6.3.1.1), encoded by WP_004794262.1.
- 2-Oxoglutarate + L-Aspartate <=> L-Glutamate + Oxaloacetate in the cytosol. Aspartate transaminase (EC 2.6.1.1), no gene assigned.